A KEGG organism pathway
Organism: Dialister pneumosintes (Prokaryotes > Bacteria > other Bacillota > Dialister)
Genes are placed on KEGG's reference pathway by orthology. The organism may not use every step.

Reactions:
* Chloroacetaldehyde => Chloroacetic acid. Chloroacetaldehyde + NAD+ + H2O <=> Chloroacetic acid + NADH + H+ (R05286, EC 1.2.1.3). Catalysed by aldehyde dehydrogenase (NAD+): BCB69_00320.
* trans-3-Chloroallyl aldehyde => trans-3-Chloroacrylic acid. trans-3-Chloroallyl aldehyde + H2O <=> trans-3-Chloroacrylic acid + 2 H+ (R05237, EC 1.2.1.3). Catalysed by aldehyde dehydrogenase (NAD+): BCB69_00320.
* cis-3-Chloroallyl aldehyde => cis-3-Chloroacrylic acid. cis-3-Chloroallyl aldehyde + H2O <=> cis-3-Chloroacrylic acid + 2 H+ (R05238, EC 1.2.1.3). Catalysed by aldehyde dehydrogenase (NAD+): BCB69_00320.

This pathway is Chloroalkane and chloroalkene degradation - Dialister pneumosintes.
KEGG pathway dpn00625
Class: Metabolism > Xenobiotics biodegradation and metabolism
